(R,R)-butane-2,3-diol biosynthesis in Fusarium verticillioides 7600

Class: Polyol metabolism. Proteins placed by automatic annotation (unreviewed entries).

Sub-pathway: (R,R)-butane-2,3-diol from pyruvate
Step 2 of 3: acetolactate decarboxylase (EC 4.1.1.5). Genes: FVEG_12292 (W7MRA9)
  (2S)-2-acetolactate + H(+) = (R)-acetoin + CO2 [RHEA:21580]
